AMP biosynthesis via de novo pathway in Halovibrio salipaludis

Class: Purine metabolism. Proteins placed by automatic annotation (unreviewed entries).

Sub-pathway: AMP from IMP
Step 1 of 2: adenylosuccinate synthase (EC 6.3.4.4). Genes: purA (CK501_13825, A0A2A2F272)
  IMP + L-aspartate + GTP = N(6)-(1,2-dicarboxyethyl)-AMP + GDP + phosphate + 2 H(+) [RHEA:15753]
Step 2 of 2: adenylosuccinate lyase (EC 4.3.2.2). Genes: CK501_06775 (A0A2A2F952)
  N(6)-(1,2-dicarboxyethyl)-AMP = fumarate + AMP [RHEA:16853]
  (2S)-2-[5-amino-1-(5-phospho-beta-D-ribosyl)imidazole-4-carboxamido]succinate = 5-amino-1-(5-phospho-beta-D-ribosyl)imidazole-4-carboxamide + fumarate [RHEA:23920]
